Trehalose biosynthesis in Amycolatopsis sacchari

Class: Glycan biosynthesis. Proteins placed by automatic annotation (unreviewed entries).

Other members. Genes: SAMN05421835_1099 (A0A1I3UFN9)
